Ubiquinone biosynthesis in Bordetella pertussis 18323

Class: Cofactor biosynthesis. Proteins placed by automatic annotation (unreviewed entries).

Member: chorismate lyase (EC 4.1.3.40). Genes: ubiC (BN118_1320, A0A0T7CMA1)
  chorismate = 4-hydroxybenzoate + pyruvate [RHEA:16505]
Member: 4-hydroxybenzoate polyprenyltransferase (EC 2.5.1.39). Genes: ubiA (BN118_2939, A0A0T7CS25)
  all-trans-octaprenyl diphosphate + 4-hydroxybenzoate = 4-hydroxy-3-(all-trans-octaprenyl)benzoate + diphosphate [RHEA:27782]
Member: 2-methoxy-6-polyprenyl-1,4-benzoquinol methylase (EC 2.1.1.201); demethylmenaquinone methyltransferase (EC 2.1.1.163). Genes: ubiE (BN118_0520, A0A0U1RN15)
  a 2-methoxy-6-(all-trans-polyprenyl)benzene-1,4-diol + S-adenosyl-L-methionine = a 5-methoxy-2-methyl-3-(all-trans-polyprenyl)benzene-1,4-diol + S-adenosyl-L-homocysteine + H(+) [RHEA:28286]
  a 2-demethylmenaquinol + S-adenosyl-L-methionine = a menaquinol + S-adenosyl-L-homocysteine + H(+) [RHEA:42640]
Member: 4-hydroxy-3-polyprenylbenzoate decarboxylase (EC 4.1.1.98). Genes: ubiD (BN118_2485, A0A0T7CQX2)
  a 4-hydroxy-3-(all-trans-polyprenyl)benzoate + H(+) = a 2-(all-trans-polyprenyl)phenol + CO2 [RHEA:41680]
Member: 3-demethylubiquinol 3-O-methyltransferase (EC 2.1.1.64); 2-polyprenyl-6-hydroxyphenol methylase (EC 2.1.1.222). Genes: ubiG (BN118_1281, A0A0T7CME6)
  a 3-demethylubiquinol + S-adenosyl-L-methionine = a ubiquinol + S-adenosyl-L-homocysteine + H(+) [RHEA:44380]
  a 3-(all-trans-polyprenyl)benzene-1,2-diol + S-adenosyl-L-methionine = a 2-methoxy-6-(all-trans-polyprenyl)phenol + S-adenosyl-L-homocysteine + H(+) [RHEA:31411]
Member: 3-demethoxyubiquinol 3-hydroxylase (EC 1.14.99.60). Genes: coq7 (BN118_2817, A0A0T7CRR4)
  a 5-methoxy-2-methyl-3-(all-trans-polyprenyl)benzene-1,4-diol + AH2 + O2 = a 3-demethylubiquinol + A + H2O [RHEA:50908]
Other members. Genes: ubiB (BN118_0517, A0A0T7CKD0), ubiK (BN118_0690, A0A0T7CKV4), BN118_3676 (A0A0T7CTZ0), BN118_0293 (A0A0U1RMV1), ubiJ (BN118_0518, A0A0U1RN14)
